External stimuli response > salinity > SOS (Salt Overly Sensitive) signalling pathway > SOS3-SOS2 signalling > calcium-dependent SOS2 activator (SOS3)
Spirodela polyrhiza, MapMan bin assignment (MapMan store resource 545)

Identifier: 26.6.1.1.1
Parent bin: External stimuli response > salinity > SOS (Salt Overly Sensitive) signalling pathway > SOS3-SOS2 signalling

Genes assigned to this bin (1):
- spipo8g0050400
